AGORA2 Dysgonomonas mossii DSM 22836, a genome-scale metabolic model of Dysgonomonas mossii DSM 22836: subsystems with one or two reactions

Aminobenzoate degradation
1. 4-Nitrophenyl phosphate phosphohydrolase, EC 3.1.3.1, 3.1.3.2, 3.1.3.41
   4-nitrophenyl phosphate(2-) + Water -> proton + hydrogenphosphate + 4-Hydroxynitrobenzene, p-Nitrophenol  (cytosol)
   Genes: HMPREF9456_RS12735 or HMPREF9456_RS10535

Fatty acid oxidation
1. Acetyl Coenzyme A Acp Transacylase, EC 2.3.1.38
   acyl carrier protein + Acetyl-CoA <-> Acetyl-ACP + Coenzyme A  (cytosol)
   Genes: fabF [HMPREF9456_RS12035] and (HMPREF9456_RS14450 or HMPREF9456_RS05130 or HMPREF9456_RS10340)
2. Malonyl Coenzyme A-Acp Transacylase, EC 2.3.1.85
   acyl carrier protein + Malonyl-CoA <-> Coenzyme A + Malonyl-[acyl-carrier protein]  (cytosol)
   Genes: fabD [HMPREF9456_RS07760]

Glutathione metabolism
1. Alanyl Aminopeptidase (Cys-Gly), EC 3.4.11.1, 3.4.11.2, 3.4.11.23, 3.4.13.-, 3.4.13.18
   L-cysteinylglycine + Water -> L-cysteine + Glycine  (cytosol)
   Genes: map [HMPREF9456_RS02140] or (HMPREF9456_RS09515 or HMPREF9456_RS04265)
2. glutathione disulfide reductase, EC 1.8.1.7
   2 Reduced glutathione + Nicotinamide adenine dinucleotide phosphate <-> Oxidized glutathione + proton + Nicotinamide adenine dinucleotide phosphate - reduced  (cytosol)

Biotin metabolism
1. 8-amino-7-oxononanoate synthase, EC 2.3.1.47
   L-alanine + proton + Pimeloyl-CoA <-> 8-Amino-7-oxononanoate + Carbon dioxide + Coenzyme A  (cytosol)
   Genes: spt [HMPREF9456_RS15480]
2. biotin-carboxyl-carrier-protein:carbon-dioxide ligase (ADP-forming)
   Holocarboxylase (biotin covalent bound to Lys residue of apoC) + ATP + Bicarbonate -> ADP + Carboxybiotin-carboxyl-carrier protein + proton + hydrogenphosphate  (cytosol)
   Genes: unknown gene and HMPREF9456_RS08355 and unknown genes

Beta-alanine metabolism
1. Aspartate 1-Decarboxylase, EC 4.1.1.11, 4.1.1.15
   L-aspartate + proton -> beta-alanine + Carbon dioxide  (cytosol)
   Genes: panD [HMPREF9456_RS09705]

Heme synthesis
1. protoporphyrin hydrolase, EC 1.3.3.4
   3 O2 + 2 Protoporphyrinogen IX -> 6 Water + 2 Protoporphyrin  (cytosol)
   Genes: HMPREF9456_RS00315
2. Ferrochelatase, Cytosol
   Fe2+ + Protoporphyrin -> 2 proton + Protoheme  (cytosol)
   Genes: hemH [HMPREF9456_RS09935]

Nucleotide sugar metabolism
1. Glucose-1-Phosphate Thymidylyltransferase, EC 2.7.7.24
   dTTP + D-Glucose 1-phosphate + proton -> dTDP-glucose(2-) + Diphosphate  (cytosol)
   Genes: rfbA [HMPREF9456_RS06810] or rfbA [HMPREF9456_RS13195]
2. DTDPglucose 4, 6-Dehydratase, EC 4.2.1.46
   dTDP-glucose(2-) -> dTDP-4-dehydro-6-deoxy-alpha-D-glucose(2-) + Water  (cytosol)
   Genes: rfbB [HMPREF9456_RS13185] or rfbB [HMPREF9456_RS09200]

Heparan sulfate degradation
1. B-galactosidase (Lactulose)
   Water + Lactulose -> D-Fructose + D-Galactose  (cytosol)
   Genes: 742767.3.1023_15.peg or 742767.3.3263_12.peg

tRNA Charging
1. Glutamyl-tRNA synthetase, EC 6.1.1.17
   ATP + L-glutamate + tRNA (Glu) -> AMP + L-Glutamyl-tRNA(Glu) + Diphosphate  (cytosol)
   Genes: gltX [HMPREF9456_RS01540]

Miscellaneous
1. Carboxylic Acid Dissociation, EC 4.2.1.1
   Carbon dioxide + Water <-> proton + Bicarbonate  (cytosol)
   Genes: HMPREF9456_RS15315 or HMPREF9456_RS13455 or HMPREF9456_RS06355

Oxidative phosphorylation
1. Inorganic Diphosphatase, EC 3.6.1.1
   Water + Diphosphate -> proton + 2 hydrogenphosphate  (cytosol)
   Genes: HMPREF9456_RS07350

Others
1. NADPH protein-disulfide oxidoreductase
   Nicotinamide adenine dinucleotide phosphate + Protein dithiol <-> proton + Nicotinamide adenine dinucleotide phosphate - reduced + Protein disulfide  (cytosol)
   Genes: HMPREF9456_RS04045
2. Peptide-methionine thioredoxin-disulfide S-oxidoreductase
   Water + Peptide-L-methionine + Oxidized thioredoxin <-> Peptide-L-methionine (R)-S-oxide + Reduced thioredoxin  (cytosol)
   Genes: HMPREF9456_RS04850

Lipoate metabolism
1. RE1944, EC 2.3.1.65
   ATP + Lipoate <-> lipoyl-AMP(1-) + Diphosphate  (cytosol)
   Genes: HMPREF9456_RS04575

ROS detoxification
1. Superoxide Dismutase, EC 1.15.1.1
   2 proton + 2 superoxide -> Hydrogen peroxide + O2  (cytosol)
   Genes: HMPREF9456_RS06995
2. hydrogen peroxide reductase (thioredoxin), EC 1.11.1.7
   Hydrogen peroxide + Reduced thioredoxin -> 2 Water + Oxidized thioredoxin  (cytosol)
   Genes: trxA [HMPREF9456_RS07120] or trxA [HMPREF9456_RS01790] or trxA [HMPREF9456_RS11010]